# ONIVA09G18150 targets

Organism: Oryza nivara
Source: PlantRegMap
Method: promoter scan with the factor's binding motif, no further support

Genes with the motif in their promoter (670):
ONIVA10G16200, ONIVA03G17350, ONIVA01G49740, ONIVA02G15680, ONIVA05G16990, ONIVA07G03000, ONIVA07G14570, ONIVA03G02050, ONIVA05G21750, ONIVA02G02870, ONIVA09G05040, ONIVA03G33130, ONIVA03G03390, ONIVA03G37320, ONIVA11G16170, ONIVA07G18970, ONIVA08G02810, ONIVA02G14120, ONIVA01G02620, ONIVA03G36100, ONIVA02G34600, ONIVA02G33810, ONIVA01G01610, ONIVA10G12520, ONIVA03G29920,
ONIVA02G15360, ONIVA03G29670, ONIVA10G19030, ONIVA04G03550, ONIVA11G05870, ONIVA02G28520, ONIVA02G10230, ONIVA11G18480, ONIVA02G35980, ONIVA02G37630, ONIVA11G16470, ONIVA03G43280, ONIVA04G28930, ONIVA04G24020, ONIVA12G00710, ONIVA01G42110, ONIVA05G10470, ONIVA05G20120, ONIVA03G23910, ONIVA07G23520, ONIVA01G34100, ONIVA01G37880, ONIVA01G29980, ONIVA05G17370, ONIVA01G36530,
ONIVA06G02240, ONIVA01G15060, ONIVA03G38630, ONIVA06G28260, ONIVA02G27730, ONIVA06G19310, ONIVA05G18900, ONIVA07G03210, ONIVA01G19100, ONIVA05G25240, ONIVA07G27200, ONIVA02G31530, ONIVA06G00330, ONIVA01G29890, ONIVA08G02360, ONIVA01G19180, ONIVA03G39680, ONIVA09G05940, ONIVA08G24590, ONIVA10G04220, ONIVA06G21220, ONIVA02G07870, ONIVA07G07160, ONIVA03G23970, ONIVA05G25220,
ONIVA03G21070, ONIVA08G13820, ONIVA03G11220, ONIVA01G46060, ONIVA10G18260, ONIVA11G18520, ONIVA09G17540, ONIVA04G07530, ONIVA04G09370, ONIVA09G19200, ONIVA09G08370, ONIVA09G12710, ONIVA04G02480, ONIVA10G10040, ONIVA07G03730, ONIVA04G02610, ONIVA05G04310, ONIVA01G43670, ONIVA07G18200, ONIVA12G13500, ONIVA06G08850, ONIVA07G00420, ONIVA03G40140, ONIVA01G37500, ONIVA08G05590,
ONIVA10G12690, ONIVA07G17490, ONIVA04G00280, ONIVA11G14790, ONIVA08G22690, ONIVA03G05860, ONIVA02G27770, ONIVA05G00250, EPlONIG00000000631, ONIVA05G18910, ONIVA07G04290, ONIVA09G03600, ONIVA11G16000, ONIVA03G21080, ONIVA11G07670, ONIVA06G31120, ONIVA05G06890, ONIVA07G23010, ONIVA07G27190, ONIVA02G01160, ONIVA07G01560, ONIVA12G14580, ONIVA03G43150, ONIVA01G15560, ONIVA08G23920,
ONIVA04G08930, ONIVA01G41190, ONIVA05G29570, ONIVA07G23610, ONIVA03G37410, ONIVA02G39930, ONIVA03G27760, ONIVA08G21710, ONIVA04G24880, ONIVA11G04520, ONIVA01G44650, ONIVA01G38840, ONIVA02G37040, ONIVA07G14560, ONIVA11G03380, ONIVA05G05810, ONIVA12G17250, ONIVA02G08310, ONIVA02G25960, ONIVA04G27910, ONIVA02G05930, ONIVA02G17090, ONIVA01G43990, ONIVA08G26150, ONIVA12G16770,
ONIVA09G19190, ONIVA01G39050, ONIVA11G15530, ONIVA01G40900, ONIVA04G18280, ONIVA03G41950, ONIVA11G19620, ONIVA09G04070, ONIVA08G18220, ONIVA08G14100, ONIVA09G04980, ONIVA08G22290, ONIVA03G30780, ONIVA11G06840, ONIVA03G05030, ONIVA05G25230, ONIVA04G20320, ONIVA06G21650, ONIVA04G16550, ONIVA06G11150, ONIVA12G15700, ONIVA02G10020, ONIVA07G01030, ONIVA02G27600, ONIVA06G12010,
ONIVA04G23600, ONIVA04G19450, ONIVA08G09100, ONIVA12G11570, ONIVA09G05870, ONIVA10G00930, ONIVA12G03470, ONIVA02G25240, ONIVA07G16370, EPlONIG00000000402, ONIVA04G05840, ONIVA03G35500, ONIVA06G27250, ONIVA05G21840, ONIVA05G08830, ONIVA07G05540, ONIVA10G09590, ONIVA12G13540, ONIVA03G05530, ONIVA03G40150, ONIVA05G27310, EPlONIG00000000824, ONIVA04G05330, ONIVA09G13870, ONIVA10G09550,
ONIVA10G07580, ONIVA05G15590, ONIVA11G17260, ONIVA04G07910, ONIVA01G02360, ONIVA05G26100, ONIVA11G04610, ONIVA01G11480, ONIVA02G18460, ONIVA08G13070, ONIVA02G09660, ONIVA03G43660, ONIVA02G17680, ONIVA08G08560, ONIVA11G13020, ONIVA04G03010, ONIVA01G35260, ONIVA05G07090, ONIVA08G21070, ONIVA01G30290, ONIVA08G20660, ONIVA04G03600, ONIVA07G04890, ONIVA08G16780, ONIVA03G34940,
ONIVA10G17660, ONIVA04G03220, ONIVA04G14320, ONIVA04G27920, ONIVA01G20720, ONIVA01G46600, ONIVA09G07400, ONIVA02G41110, ONIVA07G04330, ONIVA07G10670, ONIVA12G16750, ONIVA08G13300, ONIVA03G34000, ONIVA11G17190, ONIVA12G09200, ONIVA03G02420, ONIVA03G16910, ONIVA01G33290, ONIVA08G05760, ONIVA01G10040, ONIVA05G14580, ONIVA01G06070, ONIVA01G10410, ONIVA07G26680, ONIVA03G43710,
ONIVA02G10540, ONIVA06G05200, ONIVA02G36720, ONIVA02G15630, ONIVA02G39700, ONIVA02G25580, ONIVA01G21120, ONIVA12G15540, ONIVA02G26590, ONIVA06G11690, ONIVA06G13950, ONIVA08G02800, ONIVA04G08300, ONIVA03G26720, ONIVA07G14090, ONIVA01G05920, ONIVA07G26770, ONIVA03G14380, ONIVA03G34830, ONIVA01G44570, ONIVA05G10180, ONIVA06G29100, ONIVA09G08590, ONIVA01G36310, ONIVA12G16160,
ONIVA07G20820, ONIVA03G08650, ONIVA04G20430, ONIVA08G21830, ONIVA03G29830, ONIVA05G29310, ONIVA05G22950, ONIVA03G03210, ONIVA06G15500, ONIVA08G04460, ONIVA09G20440, ONIVA02G34800, ONIVA12G17960, ONIVA02G01210, ONIVA06G09320, ONIVA01G37420, ONIVA05G02790, ONIVA02G35850, ONIVA05G23230, ONIVA01G50310, ONIVA05G27630, ONIVA02G31260, ONIVA04G11240, ONIVA04G05420, ONIVA06G28250,
ONIVA05G24630, ONIVA07G04000, ONIVA08G15890, ONIVA08G02290, ONIVA06G07240, ONIVA01G50100, ONIVA02G39770, ONIVA02G24930, ONIVA02G01880, ONIVA02G11740, ONIVA07G23410, ONIVA11G21990, ONIVA01G07770, ONIVA04G29570, ONIVA05G00930, ONIVA11G07230, ONIVA02G06430, ONIVA06G07900, ONIVA06G27310, ONIVA02G36850, ONIVA07G24810, ONIVA02G20150, ONIVA01G07810, ONIVA08G26660, ONIVA07G18310,
ONIVA12G04260, ONIVA02G07090, ONIVA03G33810, ONIVA05G29680, ONIVA01G17270, ONIVA08G13590, ONIVA07G04390, ONIVA05G22120, ONIVA12G03280, ONIVA02G19640, EPlONIG00000001013, ONIVA11G05860, ONIVA02G07430, ONIVA03G15640, ONIVA08G17090, ONIVA02G33310, ONIVA06G12810, ONIVA07G02510, ONIVA03G18440, ONIVA09G04440, ONIVA10G19690, ONIVA07G05410, ONIVA02G20460, ONIVA09G07160, ONIVA02G38720,
ONIVA10G18930, ONIVA11G19050, ONIVA10G21220, ONIVA07G19790, ONIVA05G18610, ONIVA05G23860, ONIVA07G10910, ONIVA02G03020, ONIVA10G21580, ONIVA10G18690, ONIVA01G14040, ONIVA11G03810, ONIVA07G04880, ONIVA02G40800, ONIVA03G41730, ONIVA03G35190, ONIVA04G10290, ONIVA02G26090, ONIVA08G26940, ONIVA05G24580, ONIVA01G46050, ONIVA12G11490, ONIVA12G16350, ONIVA01G11650, ONIVA02G26610,
EPlONIG00000001218, ONIVA12G16170, ONIVA08G16460, ONIVA04G08280, ONIVA12G05550, ONIVA04G19860, ONIVA12G08110, ONIVA08G15990, ONIVA03G00960, ONIVA11G22300, ONIVA03G35770, ONIVA01G40660, ONIVA12G14490, ONIVA02G23780, ONIVA03G32890, ONIVA11G13180, ONIVA05G29550, ONIVA02G23050, ONIVA07G19340, ONIVA01G11460, ONIVA02G31850, ONIVA08G15940, ONIVA01G47970, ONIVA03G00640, ONIVA02G20980,
ONIVA10G04010, ONIVA02G00520, ONIVA05G17910, ONIVA05G10280, ONIVA07G23030, ONIVA06G25680, ONIVA03G40320, ONIVA03G36770, ONIVA08G03310, ONIVA02G38430, ONIVA08G05600, ONIVA07G23640, ONIVA07G09720, ONIVA09G18720, ONIVA01G10890, ONIVA10G14790, ONIVA02G28190, ONIVA04G07060, ONIVA08G11430, ONIVA03G34910, ONIVA03G32780, ONIVA03G10990, ONIVA04G21210, ONIVA03G20010, ONIVA01G20980,
ONIVA01G48070, ONIVA02G36460, ONIVA01G40550, ONIVA05G10120, ONIVA03G30390, ONIVA05G27530, ONIVA11G02140, ONIVA03G18630, ONIVA01G08780, ONIVA06G12890, ONIVA06G18150, ONIVA06G08800, ONIVA01G42040, ONIVA06G09590, ONIVA05G08200, ONIVA02G24090, ONIVA02G01630, ONIVA10G03150, ONIVA01G45450, ONIVA08G09780, ONIVA06G05750, EPlONIG00000001465, ONIVA01G12150, ONIVA10G03700, ONIVA09G04610,
ONIVA02G34170, ONIVA08G03370, ONIVA03G16740, ONIVA02G35730, ONIVA01G38590, ONIVA03G05520, ONIVA02G37340, ONIVA07G19330, ONIVA03G25640, ONIVA01G34430, ONIVA04G24180, ONIVA04G08910, ONIVA01G36480, ONIVA11G04980, ONIVA06G00340, ONIVA03G39440, ONIVA03G06170, ONIVA11G17400, ONIVA09G15010, ONIVA01G50230, ONIVA01G10030, ONIVA09G04500, ONIVA07G05110, ONIVA03G01850, ONIVA10G05500,
ONIVA09G14720, ONIVA08G03010, ONIVA02G40600, ONIVA10G09370, ONIVA03G05770, ONIVA09G15520, ONIVA12G12720, ONIVA04G02410, ONIVA07G14370, ONIVA08G24520, ONIVA08G26090, ONIVA05G08320, ONIVA08G21080, ONIVA05G15310, ONIVA03G28730, ONIVA07G22590, ONIVA02G04080, ONIVA06G11470, ONIVA05G01270, ONIVA01G31220, ONIVA01G18100, ONIVA03G30550, ONIVA09G20140, ONIVA05G07730, ONIVA01G00010,
ONIVA01G48530, ONIVA02G30290, ONIVA12G13900, ONIVA05G20290, ONIVA02G01370, ONIVA11G23070, ONIVA05G03300, ONIVA01G22270, ONIVA02G04500, ONIVA10G09200, ONIVA03G25700, ONIVA03G40610, ONIVA10G03850, ONIVA01G04890, ONIVA09G18150, ONIVA02G22320, ONIVA08G26520, ONIVA10G02310, ONIVA02G00660, ONIVA06G23660, ONIVA11G04410, ONIVA08G16000, ONIVA09G13120, ONIVA01G17390, ONIVA03G40330,
ONIVA01G06860, ONIVA05G25850, ONIVA08G16090, ONIVA01G26050, ONIVA05G19870, ONIVA03G06880, ONIVA05G02050, ONIVA03G25480, ONIVA05G19740, ONIVA08G22510, ONIVA05G25920, ONIVA01G35880, ONIVA11G13600, ONIVA03G35810, ONIVA06G23550, ONIVA05G17250, ONIVA07G20720, ONIVA01G46160, ONIVA08G03840, ONIVA06G08380, ONIVA09G12100, ONIVA06G08830, ONIVA06G16120, ONIVA07G07630, ONIVA09G20500,
ONIVA01G41290, ONIVA09G11950, ONIVA01G21310, ONIVA03G28600, ONIVA02G27230, ONIVA01G50390, ONIVA04G20610, ONIVA08G23100, ONIVA05G27070, ONIVA05G20730, ONIVA06G02940, ONIVA03G29680, ONIVA02G17260, ONIVA03G13010, ONIVA03G39820, EPlONIG00000000653, ONIVA05G10800, ONIVA03G12980, ONIVA09G16430, EPlONIG00000001848, ONIVA08G11660, ONIVA12G18830, ONIVA07G11130, ONIVA07G07530, ONIVA01G11970,
ONIVA04G15600, ONIVA08G12280, ONIVA01G28040, ONIVA08G10190, ONIVA03G17220, ONIVA03G17380, ONIVA03G27520, ONIVA01G08790, ONIVA10G04270, ONIVA09G04100, ONIVA01G13190, ONIVA10G07190, ONIVA03G20600, ONIVA03G15830, ONIVA07G23980, ONIVA06G24990, ONIVA11G22610, ONIVA09G11590, ONIVA01G40260, ONIVA08G25390, ONIVA09G11330, ONIVA04G09230, ONIVA09G16810, ONIVA01G42360, ONIVA01G12750,
ONIVA02G22630, ONIVA06G22540, ONIVA05G17350, ONIVA01G07840, ONIVA03G06190, ONIVA03G04470, ONIVA07G23140, ONIVA11G16100, ONIVA07G14380, ONIVA03G41760, ONIVA01G23040, ONIVA09G09360, ONIVA06G09310, ONIVA01G23580, ONIVA04G17460, ONIVA03G04980, EPlONIG00000001754, ONIVA01G34530, ONIVA08G24600, ONIVA06G11450, ONIVA04G10340, ONIVA02G02150, ONIVA08G23420, ONIVA01G09790, ONIVA04G24670,
ONIVA01G09630, ONIVA10G13420, ONIVA02G39550, ONIVA11G02890, ONIVA12G17650, ONIVA11G12250, ONIVA02G09880, ONIVA03G35200, ONIVA01G49340, ONIVA11G21880, ONIVA02G19720, ONIVA05G25590, ONIVA04G08530, ONIVA02G28530, ONIVA05G13950, ONIVA08G03850, ONIVA01G19970, ONIVA11G13950, ONIVA11G00700, ONIVA06G07250, ONIVA11G02290, ONIVA04G22280, ONIVA10G14210, ONIVA02G31930, ONIVA03G34090,
ONIVA01G27070, ONIVA06G28660, ONIVA04G14750, ONIVA06G30170, ONIVA07G07390, ONIVA08G00600, ONIVA06G17660, ONIVA02G31270, ONIVA04G00360, ONIVA05G06770, EPlONIG00000000063, ONIVA09G14810, ONIVA11G02160, ONIVA02G12710, ONIVA03G38260, ONIVA12G14890, ONIVA08G02010, ONIVA10G13790, ONIVA02G08190, ONIVA11G10120
